PRIMA1
Organism: Homo sapiens
Modification: phosphorylation
Evidence: text mining, prediction, high-throughput screens or automatic expansion of pathway diagrams; not curated as such by hand; the effect may be indirect
Protein name: Proline-rich membrane anchor 1

Proteins and sites reported downstream:
- TP53: Ser15 [REACH, RLIMS-P, Sparser; PMID 19921694, 23351152]